2-deoxy-D-ribose 1-phosphate degradation in Dacryopinax primogenitus

Class: Carbohydrate degradation. Proteins placed by automatic annotation (unreviewed entries).

Sub-pathway: D-glyceraldehyde 3-phosphate and acetaldehyde from 2-deoxy-alpha-D-ribose 1-phosphate
Step 2 of 2: deoxyribose-phosphate aldolase (EC 4.1.2.4). Genes: DACRYDRAFT_95740 (M5FRQ5)
  2-deoxy-D-ribose 5-phosphate = D-glyceraldehyde 3-phosphate + acetaldehyde [RHEA:12821]
